L-proline biosynthesis in Schistosoma japonicum

Class: Amino-acid biosynthesis. Proteins placed by automatic annotation (unreviewed entries).

Sub-pathway: L-glutamate 5-semialdehyde from L-glutamate
Step 2 of 2: glutamate-5-semialdehyde dehydrogenase (EC 1.2.1.41); glutamate 5-kinase (EC 2.7.2.11). Genes: Aldh18a1 (C1LEW7), EWB00_004576 (A0A4Z2D4X0)
  L-glutamate 5-semialdehyde + phosphate + NADP(+) = L-glutamyl 5-phosphate + NADPH + H(+) [RHEA:19541]
  L-glutamate + ATP = L-glutamyl 5-phosphate + ADP [RHEA:14877]

Sub-pathway: L-glutamate 5-semialdehyde from L-ornithine
Step 1 of 1: ornithine aminotransferase (EC 2.6.1.13). Genes: oat-prov (C1LLF3), Q5DDC4, Q7YW77, EWB00_005806 (A0A4Z2D0L6)
  a 2-oxocarboxylate + L-ornithine = L-glutamate 5-semialdehyde + an L-alpha-amino acid [RHEA:13877]

Sub-pathway: L-proline from L-glutamate 5-semialdehyde
Step 1 of 1: pyrroline-5-carboxylate reductase (EC 1.5.1.2). Genes: EWB00_003947 (A0A4Z2DVD1)
  L-proline + NADP(+) = (S)-1-pyrroline-5-carboxylate + NADPH + 2 H(+) [RHEA:14109]
  L-proline + NAD(+) = (S)-1-pyrroline-5-carboxylate + NADH + 2 H(+) [RHEA:14105]

Not placed at a step:
Other members. Genes: C1LF27, Q5BYJ6, Q86ER8, EWB00_005806 (A0A4Z2D0M1), EWB00_003947 (A0A4Z2DVD7)
